EMBL GEMs Friedmanniella flava CGMCC 4 6856: Sulfur metabolism
Organism: Friedmanniella flava CGMCC 4 6856
4 reactions and 4 genes.
The model file names no subsystems; reactions are grouped by the subsystem or pathway that their identifiers have in BiGG, VMH, KEGG or MetaCyc, so a group may be only a fragment of its pathway.

1. FMNH2 dependent monooxygenase
   Reduced FMN + O2 + Taurine -> Aminoacetaldehyde + FMN + H+ + H2O + Sulfite  (cytosol)
   Genes: WP_091181911.1

2. Aminoacetaldehyde oxidation
   Aminoacetaldehyde + H2O + NAD+ -> Glycine + 2 H+ + NADH  (cytosol)
   Genes: WP_091178638.1

3. MSHAMID
   H2O + Bimane conjugated mycothiol (mtb) -> 1D-myo-inositol 2-deoxy-D-glucopyranoside + Acetyl-cystine-bimane  (cytosol)
   Genes: WP_091182955.1

4. Mycothiol synthase
   Acetyl-CoA + Cys-1D-myo-inositol 2-deoxy-D-glucopyranoside -> CoA + Mycothiol (reduced)  (cytosol)
   Genes: WP_091177168.1

Genes: WP_091178638.1, WP_091181911.1, WP_091182955.1, WP_091177168.1